Organism: Mycolicibacterium grossiae. Proteins placed by automatic annotation (unreviewed entries).

Member: ribonucleoside-diphosphate reductase (EC 1.17.4.1). Genes: BEL07_12375 (A0A1E8Q4S5), BEL07_12330 (A0A1E8Q6K5)
  a 2'-deoxyribonucleoside 5'-diphosphate + [thioredoxin]-disulfide + H2O = a ribonucleoside 5'-diphosphate + [thioredoxin]-dithiol [RHEA:23252]

Pathway: DNA replication (genetic information processing) in Mycolicibacterium grossiae.
